Organism: Mus musculus (translated from human by orthology)
Evidence: text mining, prediction, high-throughput screens or automatic expansion of pathway diagrams; not curated as such by hand

Text-mined or predicted regulation:
Transcription factors without a cited paper, each regulates transcription of [this gene product]: Brca1, Ebf1, Zbtb33 [ENCODE-proximal]; Ctcf, E2f4, Egr1, Ets1, Fos, Foxa1, Gata2, Gata3, Hnf4a, Tfap2c, Znf263 [PAZAR, DoRothEA confidence D]; Etv1 [ReMap, DoRothEA confidence D]

Target: Akap11
Identifier: E9Q777